Pathway: Selenocompound metabolism - Candidatus Competibacteraceae bacterium Lyne_18-Q3-R50-59_BATAC.383_cln
KEGG pathway cbly00450
Organism: Candidatus Competibacteraceae bacterium Lyne_18-Q3-R50-59_BATAC.383_cln (Prokaryotes > Bacteria > other Gammaproteobacteria > unclassified Gammaproteobacteria)
Projected from a reference pathway through KEGG orthologs, so not all of it need apply to this organism.
Only part of this genome's gene assignments is listed here.
Class: Metabolism > Metabolism of other amino acids

## Reactions
Selenate => Adenylyl selenate. ATP + Selenate <=> Diphosphate + Adenylyl selenate (R04929, EC 2.7.7.4). Catalysed by bifunctional enzyme CysN/CysC: cysN (IPM89_06660); sulfate adenylyltransferase subunit 2: cysD (IPM89_06665).
Se-Methyl-L-selenocysteine => Methaneselenol. Se-Methyl-L-selenocysteine + H2O <=> Pyruvate + Ammonia + Methaneselenol (R09366, EC 4.4.1.1). Catalysed by cystathionine gamma-lyase: IPM89_00645.
L-Selenocystathionine => Selenohomocysteine. L-Selenocystathionine + H2O <=> Selenohomocysteine + Ammonia + Pyruvate (R04941, EC 4.4.1.13). Catalysed by cysteine-S-conjugate beta-lyase: IPM89_08290.
Selenohomocysteine => L-Selenomethionine. Selenohomocysteine + 5-Methyltetrahydropteroyltri-L-glutamate <=> L-Selenomethionine + Tetrahydropteroyltri-L-glutamate (R09365, EC 2.1.1.13). Catalysed by 5-methyltetrahydrofolate--homocysteine methyltransferase: metH (IPM89_04760).
L-Selenomethionine => Methaneselenol. L-Selenomethionine + H2O <=> Methaneselenol + Ammonia + 2-Oxobutanoate (R04770, EC 4.4.1.1). Catalysed by cystathionine gamma-lyase: IPM89_00645.
L-Selenomethionine => Selenomethionyl-tRNA(Met). ATP + L-Selenomethionine + tRNA(Met) <=> AMP + Diphosphate + Selenomethionyl-tRNA(Met) (R04773, EC 6.1.1.10). Catalysed by methionyl-tRNA synthetase: metG (IPM89_10330).
Selenite => Hydrogen selenide. Hydrogen selenide + 3 NADP+ + 3 H2O <=> Selenite + 3 NADPH + 5 H+ (R03596, EC 1.8.1.9). Catalysed by thioredoxin reductase (NADPH): trxB (IPM89_05010).
Methylselenic acid => Methaneselenol. 2 NADPH + 2 H+ + Methylselenic acid <=> 2 NADP+ + 2 H2O + Methaneselenol (R09372, EC 1.8.1.9). Catalysed by thioredoxin reductase (NADPH): trxB.
